Organism: Actibacterium naphthalenivorans. Proteins placed by automatic annotation (unreviewed entries).

Member: UDP-glucose 4-epimerase (EC 5.1.3.2). Genes: GGR17_002916 (A0A840CAK8), GGR17_001350 (A0A840CE42)
  UDP-alpha-D-glucose = UDP-alpha-D-galactose [RHEA:22168]

Pathway: galactose metabolism (carbohydrate metabolism) in Actibacterium naphthalenivorans.
